Phenylacetate degradation in Lentzea albidocapillata

Class: Aromatic compound metabolism. Proteins placed by automatic annotation (unreviewed entries).

Member: phenylacetate--CoA ligase (EC 6.2.1.30). Genes: SAMN05660733_01870 (A0A1W2CAA8)
  2-phenylacetate + ATP + CoA = phenylacetyl-CoA + AMP + diphosphate [RHEA:20956]
